# Nucleotide excision repair - Mycolicibacterium aubagnense
KEGG pathway maub03420
Organism: Mycolicibacterium aubagnense (Prokaryotes > Bacteria > Actinomycetota > Mycolicibacterium)
Genes are placed on KEGG's reference pathway by orthology. The organism may not use every step.
Only part of this genome's gene assignments is listed here.
Class: Genetic Information Processing > Replication and repair

Nucleotide excision repair (NER) is a mechanism to recognize and repair bulky DNA damage caused by compounds, environmental carcinogens, and exposure to UV-light. In humans hereditary defects in the NER pathway are linked to at least three diseases: xeroderma pigmentosum (XP), Cockayne syndrome (CS), and trichothiodystrophy (TTD). The repair of damaged DNA involves at least 30 polypeptides within two different sub-pathways of NER known as transcription-coupled repair (TCR-NER) and global genome repair (GGR-NER). TCR refers to the expedited repair of lesions located in the actively transcribed strand of genes by RNA polymerase II (RNAP II). In GGR-NER the first step of damage recognition involves XPC-hHR23B complex together with XPE complex (in prokaryotes, uvrAB complex). The following steps of GGR-NER and TCR-NER are similar.

## Genes
ligA (MAUB_53670): DNA ligase A [K01972; EC 6.5.1.2]
MAUB_09990: DNA polymerase I [K02335; EC 2.7.7.7]
MAUB_16300: DNA helicase [K03657; EC 5.6.2.4]
MAUB_16350: ATP-dependent DNA helicase [K03657; EC 5.6.2.4]
pcrA (MAUB_41410): DNA helicase [K03657; EC 5.6.2.4]
uvrA (MAUB_09780): UvrABC system protein A [K03701]
uvrB (MAUB_09910): UvrABC system protein B [K03702]
uvrC (MAUB_03050): UvrABC system protein C [K03703]
mfd (MAUB_42280): transcription-repair-coupling factor [K03723; EC 5.6.2.4]
MAUB_40050: helicase [K10843; EC 5.6.2.4]
